Pathway: Carbon fixation pathways in prokaryotes - Sulfurisphaera tokodaii
KEGG pathway sto00720
Organism: Sulfurisphaera tokodaii (Prokaryotes > Archaea > Thermoproteota > Sulfurisphaera)
Genes are placed on KEGG's reference pathway by orthology. The organism may not use every step.
Class: Metabolism > Energy metabolism

Carbon fixation is an important pathway for autotrophs living in various environments. Plants and cyanobacteria fix CO2 as organic compounds using solar energy mainly by the reductive pentose phosphate cycle (also called Calvin cycle, Calvin-Benson cycle, or Calvin-Benson-Bassham cycle). There are, at least, five additional carbon fixation pathways known to exist in autotrophic bacteria and archaea, which differ in reducing compounds, energy source, and oxygen sensitivity of enzymes. (i) The reductive citric acid cycle (Arnon-Buchanan cycle) is found in microaerophiles and anaerobes, such as green sulfur bacteria. In one complete turn of this cycle, four molecules of CO2 are fixed by the enzymes that are sensitive to oxygen, resulting in the production of one molecule of oxaloacetate, which is itself an intermediate of the cycle. (ii) The reductive acetyl-CoA pathway (Wood-Ljungdahl pathway) is found in strictly anaerobic bacteria and archaea (Proteobacteria, Planctomycetes, Spirochaetes, and Euryarchaeota), some of which are methane-forming. A bifunctional enzyme, carbon monoxide dehydrogenase/acetyl-CoA synthase, catalyzes the reactions from CO2 to CO and from CO2 to a methyl group, and then to generate acetyl-CoA. (iii) The 3-hydroxypropionate bicycle is found in some green non-sulphur bacteria of the family Chloroflexaceae. In one complete turn of this bicycle, three molecules of bicarbonate are converted into one molecule of pyruvate. In addition, this bicycle provides the secondary benefit of useful intermediates for biosynthesis: acetyl-CoA, glyoxylate, and succinyl-CoA. (iv) The hydroxypropionate-hydroxybutyrate cycle is found in aerobic Crenarchaeota, Acidianus, Metallosphaera, and Sulfolobales. Some of the intermediates and the carboxylation reactions are the same as in the 3-hydroxypropionate bicycle. One complete turn of this cycle generates two molecules of acetyl-CoA, one of which is reutilized in the the cycle and the other is removed for cell material biosynthesis. (v) The dicarboxylate-hydroxybutyrate cycle was named after its intermediates: succinate (a kind of dicarboxylate) and hydroxybutyrate. This cycle has been found only in Ignicoccus hospitals, a strictly anaerobic hyperthermophilic archaea. Recent genome study suggests that this cycle may exist in Desulfurococcales (to which Ignicoccus belongs) and Thermoproteales (a taxon close to the origin of archaea). The first half of the cycle, from acetyl-CoA to succinate-CoA, corresponds to the reductive citric acid cycle and the latter half of the cycle, from succinate-CoA to two molecules of acetyl-CoA, corresponds to the hydroxypropionate-hydroxybutyrate cycle.

## Hydroxypropionate-hydroxybutylate cycle (module M00375, complete in this genome)
1. Acetyl-CoA => Malonyl-CoA. ATP + Acetyl-CoA + HCO3- <=> ADP + Orthophosphate + Malonyl-CoA (R00742, EC 6.4.1.2). Catalysed by acetyl-CoA/propionyl-CoA carboxylase: accC (STK_05930); acetyl-CoA/propionyl-CoA carboxylase: pccB (STK_05910); biotin carboxyl carrier protein: accB (STK_05920).
2. Malonyl-CoA => 3-Oxopropanoate. 3-Oxopropanoate + CoA + NADP+ <=> Malonyl-CoA + NADPH + H+ (R00740, EC 1.2.1.75). Catalysed by malonyl-CoA/succinyl-CoA reductase (NADPH): mcr_scr (STK_21710).
3. 3-Oxopropanoate => 3-Hydroxypropanoate. 3-Hydroxypropanoate + NADP+ <=> 3-Oxopropanoate + NADPH + H+ (R09289, EC 1.1.1.298). Catalysed by 3-hydroxypropionate dehydrogenase (NADP+): STK_15070.
4. 3-Hydroxypropanoate => 3-Hydroxypropionyl-CoA. 3-Hydroxypropionyl-CoA + Diphosphate + AMP <=> 3-Hydroxypropanoate + CoA + ATP (R09286, EC 6.2.1.36). Catalysed by 3-hydroxypropionyl-coenzyme A synthetase: STK_07830.
5. 3-Hydroxypropionyl-CoA => Propenoyl-CoA. 3-Hydroxypropionyl-CoA <=> Propenoyl-CoA + H2O (R03045, EC 4.2.1.116). Catalysed by 3-hydroxypropionyl-coenzyme A dehydratase: STK_15160.
6. Propenoyl-CoA => Propanoyl-CoA. Propanoyl-CoA + NADP+ <=> Propenoyl-CoA + NADPH + H+ (R00919, EC 1.3.1.84). Catalysed by acryloyl-coenzyme A reductase: STK_04800.
7. Propanoyl-CoA => (S)-Methylmalonyl-CoA. ATP + Propanoyl-CoA + HCO3- <=> ADP + Orthophosphate + (S)-Methylmalonyl-CoA (R01859, EC 6.4.1.3). Catalysed by acetyl-CoA/propionyl-CoA carboxylase: accC; acetyl-CoA/propionyl-CoA carboxylase: pccB; biotin carboxyl carrier protein: accB.
8. (S)-Methylmalonyl-CoA => (R)-Methylmalonyl-CoA. (R)-Methylmalonyl-CoA <=> (S)-Methylmalonyl-CoA (R02765, EC 5.1.99.1). Catalysed by methylmalonyl-CoA/ethylmalonyl-CoA epimerase: STK_05540.
9. (R)-Methylmalonyl-CoA <=> Succinyl-CoA (R00833, EC 5.4.99.2). Catalysed by methylmalonyl-CoA mutase, N-terminal domain: STK_05520; methylmalonyl-CoA mutase, C-terminal domain: STK_20960.
10. Succinyl-CoA => Succinate semialdehyde. Succinyl-CoA + NADPH + H+ <=> Succinate semialdehyde + NADP+ + CoA (R09280, EC 1.2.1.76). Catalysed by malonyl-CoA/succinyl-CoA reductase (NADPH): mcr_scr; succinyl-CoA reductase: STK_00640.
11. Succinate semialdehyde => 4-Hydroxybutanoic acid. 4-Hydroxybutanoic acid + NADP+ <=> Succinate semialdehyde + H+ + NADPH (R09281, EC 1.1.1.-). Catalysed by succinate semialdehyde reductase (NADPH): ssr (STK_20560).
12. 4-Hydroxybutanoic acid => 4-Hydroxybutyryl-CoA. 4-Hydroxybutanoic acid + ATP + CoA <=> 4-Hydroxybutyryl-CoA + AMP + Diphosphate (R09279, EC 6.2.1.40). Catalysed by 4-hydroxybutyrate---CoA ligase (AMP-forming): STK_20950.
13. 4-Hydroxybutyryl-CoA => Crotonoyl-CoA. 4-Hydroxybutyryl-CoA <=> Crotonoyl-CoA + H2O (R10782, EC 4.2.1.120). Catalysed by 4-hydroxybutyryl-CoA dehydratase / vinylacetyl-CoA-Delta-isomerase: STK_00630, STK_16590.
14. Crotonoyl-CoA => (S)-3-Hydroxybutanoyl-CoA. (S)-3-Hydroxybutanoyl-CoA <=> Crotonoyl-CoA + H2O (R03026, EC 4.2.1.17). Catalysed by enoyl-CoA hydratase / 3-hydroxyacyl-CoA dehydrogenase: STK_00690, STK_20940.
15. (S)-3-Hydroxybutanoyl-CoA => Acetoacetyl-CoA. (S)-3-Hydroxybutanoyl-CoA + NAD+ <=> Acetoacetyl-CoA + NADH + H+ (R01975, EC 1.1.1.35). Catalysed by enoyl-CoA hydratase / 3-hydroxyacyl-CoA dehydrogenase: STK_00690, STK_20940.
16. Acetoacetyl-CoA => Acetyl-CoA. 2 Acetyl-CoA <=> CoA + Acetoacetyl-CoA (R00238, EC 2.3.1.9). Catalysed by acetyl-CoA C-acetyltransferase: STK_00790, STK_00960, STK_05140, STK_13500, STK_17990, STK_18000, STK_24180.

## Dicarboxylate-hydroxybutyrate cycle (module M00374, partly present)
1. Acetyl-CoA => Pyruvate. 2 Reduced ferredoxin + Acetyl-CoA + CO2 + 2 H+ <=> 2 Oxidized ferredoxin + Pyruvate + CoA (R01196, EC 1.2.7.1, 1.2.7.11). Catalysed by pyruvate ferredoxin oxidoreductase alpha subunit: STK_17880; pyruvate ferredoxin oxidoreductase beta subunit: STK_15330, STK_17870; pyruvate ferredoxin oxidoreductase delta subunit: STK_15315, STK_17884; pyruvate ferredoxin oxidoreductase gamma subunit: STK_15310, STK_17887; 2-oxoglutarate/2-oxoacid ferredoxin oxidoreductase subunit alpha: STK_23000, STK_24350; 2-oxoglutarate/2-oxoacid ferredoxin oxidoreductase subunit beta: STK_22980, STK_24330.
2. Pyruvate => Phosphoenolpyruvate. ATP + Pyruvate + H2O <=> AMP + Phosphoenolpyruvate + Orthophosphate (R00199, EC 2.7.9.2). Catalysed by pyruvate, water dikinase: ppsA (STK_12350).
3. Phosphoenolpyruvate => Oxaloacetate. Orthophosphate + Oxaloacetate <=> H2O + Phosphoenolpyruvate + CO2 (R00345, EC 4.1.1.31). Catalysed by phosphoenolpyruvate carboxylase: ppc (STK_21010).
4. Oxaloacetate => (S)-Malate. (S)-Malate + NAD+ <=> Oxaloacetate + NADH + H+ (R00342, EC 1.1.1.37). Catalysed by malate dehydrogenase: mdh (STK_18110).
5. (S)-Malate <=> Fumarate. (S)-Malate <=> Fumarate + H2O (R01082, EC 4.2.1.2). Catalysed by fumarate hydratase, class II: fumC (STK_20230).
6. Fumarate <=> Succinate. Quinone + Succinate <=> Hydroquinone + Fumarate (R02164, EC 1.3.5.1). Catalysed by succinate dehydrogenase flavoprotein subunit: sdhA (STK_04970); succinate dehydrogenase iron-sulfur subunit: shdB (STK_04980); succinate dehydrogenase cytochrome b subunit: sdhC (STK_04990); succinate dehydrogenase subunit D: sdhD (STK_05000).
7. Succinate => Succinyl-CoA. ATP + Succinate + CoA <=> ADP + Orthophosphate + Succinyl-CoA (R00405, EC 6.2.1.5). Catalysed by succinyl-CoA synthetase alpha subunit: sucD (STK_09620); succinyl-CoA synthetase beta subunit: sucC (STK_09630).
8. Succinyl-CoA => Succinate semialdehyde. Reaction R09280 (mcr_scr, STK_00640), as in step 10 of module M00375.
9. Succinate semialdehyde => 4-Hydroxybutanoic acid. Reaction R09281 (ssr), as in step 11 of module M00375.
10. 4-Hydroxybutanoic acid => 4-Hydroxybutyryl-CoA. Reaction R09279 (STK_20950), as in step 12 of module M00375.
11. 4-Hydroxybutyryl-CoA => Crotonoyl-CoA. Reaction R10782 (STK_00630, STK_16590), as in step 13 of module M00375.
12. Crotonoyl-CoA => (S)-3-Hydroxybutanoyl-CoA. Reaction R03026 (STK_00690, STK_20940), as in step 14 of module M00375.
13. (S)-3-Hydroxybutanoyl-CoA => Acetoacetyl-CoA. Reaction R01975 (STK_00690, STK_20940), as in step 15 of module M00375.
14. Acetoacetyl-CoA => Acetyl-CoA. Reaction R00238 (STK_00790, STK_00960, STK_05140, STK_13500, STK_17990, STK_18000, STK_24180), as in step 16 of module M00375.

## Reductive citrate cycle (Arnon-Buchanan cycle) (module M00173, partly present)
1. Acetyl-CoA => Pyruvate. Reaction R01196 (STK_17880, STK_15330, STK_17870, STK_15315, STK_17884, STK_15310, STK_17887, STK_23000, STK_24350, STK_22980, STK_24330), as in step 1 of module M00374.
2. Pyruvate => Phosphoenolpyruvate. Reaction R00199 (ppsA), as in step 2 of module M00374.
3. Phosphoenolpyruvate => Oxaloacetate. Reaction R00345 (ppc), as in step 3 of module M00374.
4. Oxaloacetate => (S)-Malate. Reaction R00342 (mdh), as in step 4 of module M00374.
5. (S)-Malate <=> Fumarate. Reaction R01082 (fumC), as in step 5 of module M00374.
6. Fumarate <=> Succinate. Reaction R02164 (sdhA, shdB, sdhC, sdhD), as in step 6 of module M00374.
7. Succinate => Succinyl-CoA. Reaction R00405 (sucD, sucC), as in step 7 of module M00374.
8. Succinyl-CoA => 2-Oxoglutarate. 2 Reduced ferredoxin + Succinyl-CoA + CO2 + 2 H+ <=> 2 Oxidized ferredoxin + 2-Oxoglutarate + CoA (R01197, EC 1.2.7.11, 1.2.7.3). Catalysed by 2-oxoglutarate/2-oxoacid ferredoxin oxidoreductase subunit alpha: STK_23000, STK_24350; 2-oxoglutarate/2-oxoacid ferredoxin oxidoreductase subunit beta: STK_22980, STK_24330.
9. 2-Oxoglutarate => Isocitrate. Isocitrate + NADP+ <=> 2-Oxoglutarate + CO2 + NADPH + H+ (R00267, EC 1.1.1.42). Catalysed by isocitrate dehydrogenase: idh (STK_21660).
10. Isocitrate => cis-Aconitate. Isocitrate <=> cis-Aconitate + H2O (R01900, EC 4.2.1.3). Catalysed by aconitate hydratase: citB (STK_08330).
11. cis-Aconitate => Citrate. Citrate <=> cis-Aconitate + H2O (R01325, EC 4.2.1.3). Catalysed by aconitate hydratase: citB.
12. Citrate => (3S)-Citryl-CoA. Reaction R01322. No gene is listed for this step.
13. (3S)-Citryl-CoA => Oxaloacetate + Acetyl-CoA. Reaction R00354. No gene is listed for this step.

## Further reactions
- Acetate => Acetyl-CoA. ATP + Acetate + CoA <=> AMP + Diphosphate + Acetyl-CoA (R00235, EC 6.2.1.1). Catalysed by acetyl-CoA synthetase: acsA (STK_00500), STK_07300, STK_11900, STK_17960, STK_18030, STK_20190, STK_21390, STK_25750.

## Compounds on the reference map, across all species
CO2; Pyruvate; Acetyl-CoA; 2-Oxoglutarate; Acetate; Oxaloacetate; Succinate; Glyoxylate; Formate; Phosphoenolpyruvate; Malonyl-CoA; Succinyl-CoA; Propanoyl-CoA; Tetrahydrofolate; Fumarate; 5,10-Methylenetetrahydrofolate; (S)-Malate; Citrate; 3-Oxopropanoate; Acetyl phosphate; Succinate semialdehyde; 10-Formyltetrahydrofolate; CO; HCO3-; Isocitrate; Acetoacetyl-CoA; cis-Aconitate; 5-Methyltetrahydrofolate; 5,10-Methenyltetrahydrofolate; (3S)-Citryl-CoA; (S)-Methylmalonyl-CoA; Crotonoyl-CoA; Propenoyl-CoA; 4-Hydroxybutanoic acid; (3S)-Citramalyl-CoA; 3-Hydroxypropanoate; (S)-3-Hydroxybutanoyl-CoA; (R)-Methylmalonyl-CoA; L-Malyl-CoA; 3-Hydroxypropionyl-CoA; L-erythro-3-Methylmalyl-CoA; 2-Methylfumaryl-CoA; 4-Hydroxybutyryl-CoA; 3-Methylfumaryl-CoA

## Modules complete in this genome
- Hydroxypropionate-hydroxybutylate cycle (M00375)
